Putrescine biosynthesis II

Organism: Setaria italica
Source: Plant Reactome R-SIT-1119304; GO: obsolete putrescine biosynthetic process from arginine (GO:0033388)

Inferred computationally, by protein orthology, from the curated rice pathway; names of forms and residue numbers follow that pathway's proteins.

Part of: Amine and polyamine biosynthesis

Steps in order:

1. Arginine decarboxylase
Inputs: L-Arg
Outputs: CO2 + AGM
Takes place in: cytosol
Enzyme or catalyst: LOC101763965, arginine decarboxylase activity (EC 4.1.1.19)
Where:
  L-Arg = L-argininium(1+)
  AGM = agmatinium(2+)
Leads to: step 2

2. Agmatine deiminase
Inputs: AGM + H2O
Outputs: NH3 + N-Carbamoylputrescine
Takes place in: cytosol
Enzyme or catalyst: LOC101760066, agmatine deiminase activity (EC 3.5.3.12)
Leads to: step 3

3. N-carbamoylputrescine amidase
Inputs: N-Carbamoylputrescine + H2O
Outputs: Putrescine + CO2 + NH3
Takes place in: cytosol
Enzyme or catalyst: LOC101782181, N-carbamoylputrescine amidase activity (EC 3.5.1.53)
Where:
  Putrescine = 1,4-butanediammonium
Leads on, in another pathway, to: Spermidine synthase (in Spermidine biosynthesis)

Participating genes (3): LOC101760066, LOC101763965, LOC101782181